Pathway: Vancomycin resistance - Persicimonas caeni
KEGG pathway pcay01502
Organism: Persicimonas caeni (Prokaryotes > Bacteria > Deltaproteobacteria > Persicimonas)
Genes are placed on KEGG's reference pathway by orthology. The organism may not use every step.
Class: Human Diseases > Drug resistance: antimicrobial

[Genes]
FRD00_08020: D-alanine--D-alanine ligase [K01921; EC 6.3.2.4]
FRD00_29690: D-alanine--D-alanine ligase [K01921; EC 6.3.2.4]
alr (FRD00_13060): alanine racemase [K01798; EC 5.1.1.1, 6.3.2.10]
murF (FRD00_29715): UDP-N-acetylmuramoyl-tripeptide--D-alanyl-D-alanine ligase [K01929; EC 6.3.2.10]
FRD00_29710: phospho-N-acetylmuramoyl-pentapeptide-transferase [K01000; EC 2.7.8.13]
murG (FRD00_29700): undecaprenyldiphospho-muramoylpentapeptide beta-N-acetylglucosaminyltransferase [K02563; EC 2.4.1.227]
